One subsystem of AGORA2 Eggerthella lenta RC46F, a genome-scale metabolic model of Eggerthella lenta RC46F, version 2.01: 96 reactions and 26 genes.

1. 3-oxoacyl-[acyl-carrier-protein] synthase (n-C10:0), EC 2.3.1.41
   H+ + Malonyl-[acyl-carrier protein] + Octanoyl-ACP (n-C8:0ACP) → 3-Oxodecanoyl-[acyl-carrier protein] + acyl carrier protein + CO2  (cytosol)
   Genes: ((Eggerthella_lenta_RC46F.CDS.1470_CDS or Eggerthella_lenta_RC46F.CDS.1470) and (Eggerthella_lenta_RC46F.CDS.1257 or Eggerthella_lenta_RC46F.CDS.1257_CDS)) or (Eggerthella_lenta_RC46F.CDS.3166_CDS or Eggerthella_lenta_RC46F.CDS.3166)

2. 3-oxoacyl-[acyl-carrier-protein] reductase (n-C10:0), EC 1.1.1.100
   3-Oxodecanoyl-[acyl-carrier protein] + H+ + NADPH ⇌ (R)-3-Hydroxydecanoyl-[acyl-carrier protein] + NADP+  (cytosol)
   Genes: Eggerthella_lenta_RC46F.CDS.1469 or Eggerthella_lenta_RC46F.CDS.210 or Eggerthella_lenta_RC46F.CDS.210_CDS or Eggerthella_lenta_RC46F.CDS.1469_CDS

3. 10-methyl-undecanoyl-ACPmalonyl-[acyl-carrier-protein] C-acyltransferase (decarboxylating), EC 2.3.1.41
   10-methyl-undecanoyl-ACP + H+ + Malonyl-[acyl-carrier protein] → 12-methyl-3-oxo-tridecanoyl-ACP + acyl carrier protein + CO2  (cytosol)
   Genes: (Eggerthella_lenta_RC46F.CDS.1470_CDS or Eggerthella_lenta_RC46F.CDS.1470) and (Eggerthella_lenta_RC46F.CDS.1257 or Eggerthella_lenta_RC46F.CDS.1257_CDS)

4. 12-methyl-3-oxo-tridecanoyl-ACPNADP+ oxidoreductase, EC 1.1.1.100
   12-methyl-3-oxo-tridecanoyl-ACP + H+ + NADPH ⇌ 12-methyl-3-hydroxy-tridecanoyl-ACP + NADP+  (cytosol)
   Genes: Eggerthella_lenta_RC46F.CDS.1469_CDS or Eggerthella_lenta_RC46F.CDS.1469 or Eggerthella_lenta_RC46F.CDS.210_CDS or Eggerthella_lenta_RC46F.CDS.210

5. 3-oxoacyl-[acyl-carrier-protein] synthase (n-C12:0), EC 2.3.1.41
   Decanoyl-ACP (n-C10:0ACP) + H+ + Malonyl-[acyl-carrier protein] → 3-Oxododecanoyl-[acyl-carrier protein] + acyl carrier protein + CO2  (cytosol)
   Genes: ((Eggerthella_lenta_RC46F.CDS.1470 or Eggerthella_lenta_RC46F.CDS.1470_CDS) and (Eggerthella_lenta_RC46F.CDS.1257 or Eggerthella_lenta_RC46F.CDS.1257_CDS)) or (Eggerthella_lenta_RC46F.CDS.3166 or Eggerthella_lenta_RC46F.CDS.3166_CDS)

6. 3-oxoacyl-[acyl-carrier-protein] reductase (n-C12:0), EC 1.1.1.100
   3-Oxododecanoyl-[acyl-carrier protein] + H+ + NADPH ⇌ (R)-3-Hydroxydodecanoyl-[acyl-carrier protein] + NADP+  (cytosol)
   Genes: Eggerthella_lenta_RC46F.CDS.1469_CDS or Eggerthella_lenta_RC46F.CDS.210_CDS or Eggerthella_lenta_RC46F.CDS.210 or Eggerthella_lenta_RC46F.CDS.1469

7. 12-methyl-tridecanoyl-ACPmalonyl-[acyl-carrier-protein] C-acyltransferase (decarboxylating), EC 2.3.1.41
   12-methyl-tridecanoyl-ACP + H+ + Malonyl-[acyl-carrier protein] → 14-methyl-3-oxo-pentadecanoyl-ACP + acyl carrier protein + CO2  (cytosol)
   Genes: (Eggerthella_lenta_RC46F.CDS.1257_CDS or Eggerthella_lenta_RC46F.CDS.1257) and (Eggerthella_lenta_RC46F.CDS.1470_CDS or Eggerthella_lenta_RC46F.CDS.1470)

8. 14-methyl-3-oxo-pentadecanoyl-ACPNADP+ oxidoreductase, EC 1.1.1.100
   14-methyl-3-oxo-pentadecanoyl-ACP + H+ + NADPH ⇌ 14-methyl-3-hydroxy-pentadecanoyl-ACP + NADP+  (cytosol)
   Genes: Eggerthella_lenta_RC46F.CDS.1469_CDS or Eggerthella_lenta_RC46F.CDS.1469 or Eggerthella_lenta_RC46F.CDS.210 or Eggerthella_lenta_RC46F.CDS.210_CDS

9. 3-oxoacyl-[acyl-carrier-protein] synthase (n-C14:0), EC 2.3.1.41
   Dodecanoyl-ACP (n-C12:0ACP) + H+ + Malonyl-[acyl-carrier protein] → 3-Oxotetradecanoyl-[acyl-carrier protein] + acyl carrier protein + CO2  (cytosol)
   Genes: ((Eggerthella_lenta_RC46F.CDS.1470_CDS or Eggerthella_lenta_RC46F.CDS.1470) and (Eggerthella_lenta_RC46F.CDS.1257 or Eggerthella_lenta_RC46F.CDS.1257_CDS)) or (Eggerthella_lenta_RC46F.CDS.3166_CDS or Eggerthella_lenta_RC46F.CDS.3166)

10. 3-oxoacyl-[acyl-carrier-protein] reductase (n-C14:0), EC 1.1.1.100
   3-Oxotetradecanoyl-[acyl-carrier protein] + H+ + NADPH ⇌ (R)-3-Hydroxytetradecanoyl-[acyl-carrier protein] + NADP+  (cytosol)
   Genes: Eggerthella_lenta_RC46F.CDS.210_CDS or Eggerthella_lenta_RC46F.CDS.210 or Eggerthella_lenta_RC46F.CDS.1469 or Eggerthella_lenta_RC46F.CDS.1469_CDS

11. 3-oxoacyl-[acyl-carrier-protein] synthase (n-C16:0), EC 2.3.1.41
   H+ + Malonyl-[acyl-carrier protein] + Myristoyl-ACP (n-C14:0ACP) → 3-Oxohexadecanoyl-[acyl-carrier protein] + acyl carrier protein + CO2  (cytosol)
   Genes: ((Eggerthella_lenta_RC46F.CDS.1470 or Eggerthella_lenta_RC46F.CDS.1470_CDS) and (Eggerthella_lenta_RC46F.CDS.1257 or Eggerthella_lenta_RC46F.CDS.1257_CDS)) or (Eggerthella_lenta_RC46F.CDS.3166_CDS or Eggerthella_lenta_RC46F.CDS.3166)

12. 3-oxoacyl-[acyl-carrier-protein] reductase (n-C16:0), EC 1.1.1.100
   3-Oxohexadecanoyl-[acyl-carrier protein] + H+ + NADPH ⇌ R-3-hydroxypalmitoyl-[acyl-carrier protein] + NADP+  (cytosol)
   Genes: Eggerthella_lenta_RC46F.CDS.210 or Eggerthella_lenta_RC46F.CDS.210_CDS or Eggerthella_lenta_RC46F.CDS.1469 or Eggerthella_lenta_RC46F.CDS.1469_CDS

13. 3-oxoacyl-[acyl-carrier-protein] synthase (n-C18:0), EC 2.3.1.41
   H+ + Malonyl-[acyl-carrier protein] + Palmitoyl-ACP (n-C16:0ACP) → 3-Oxooctadecanoyl-[acyl-carrier protein] + acyl carrier protein + CO2  (cytosol)
   Genes: (Eggerthella_lenta_RC46F.CDS.1257 or Eggerthella_lenta_RC46F.CDS.1257_CDS) and (Eggerthella_lenta_RC46F.CDS.1470_CDS or Eggerthella_lenta_RC46F.CDS.1470)

14. 3-oxoacyl-[acyl-carrier-protein] reductase (n-C18:0), EC 1.1.1.100
   3-Oxooctadecanoyl-[acyl-carrier protein] + H+ + NADPH ⇌ (R)-3-Hydroxyoctadecanoyl-[acyl-carrier protein] + NADP+  (cytosol)
   Genes: Eggerthella_lenta_RC46F.CDS.210_CDS or Eggerthella_lenta_RC46F.CDS.210 or Eggerthella_lenta_RC46F.CDS.1469 or Eggerthella_lenta_RC46F.CDS.1469_CDS

15. 2-methylpropionyl-ACPmalonyl-[acyl-carrier-protein] C-acyltransferase (decarboxylating), EC 2.3.1.41
   2-methylpropionyl-ACP,isobutyryl-ACP + H+ + Malonyl-[acyl-carrier protein] → 4-methyl-3-oxo-pentanoyl-ACP + acyl carrier protein + CO2  (cytosol)
   Genes: (Eggerthella_lenta_RC46F.CDS.1470_CDS or Eggerthella_lenta_RC46F.CDS.1470) and (Eggerthella_lenta_RC46F.CDS.1257_CDS or Eggerthella_lenta_RC46F.CDS.1257)

16. 4-methyl-3-oxo-pentanoyl-ACPNADP+ oxidoreductase, EC 1.1.1.100
   4-methyl-3-oxo-pentanoyl-ACP + H+ + NADPH ⇌ 4-methyl-3-hydroxy-pentanoyl-ACP + NADP+  (cytosol)
   Genes: Eggerthella_lenta_RC46F.CDS.1469_CDS or Eggerthella_lenta_RC46F.CDS.210_CDS or Eggerthella_lenta_RC46F.CDS.210 or Eggerthella_lenta_RC46F.CDS.1469

17. 3-methylbutanoyl-ACPmalonyl-[acyl-carrier-protein] C-acyltransferase (decarboxylating), EC 2.3.1.41
   3-methylbutanoyl-ACP,isovaleryl-ACP + H+ + Malonyl-[acyl-carrier protein] → 5-methyl-3-oxo-hexanoyl-ACP + acyl carrier protein + CO2  (cytosol)
   Genes: (Eggerthella_lenta_RC46F.CDS.1470 or Eggerthella_lenta_RC46F.CDS.1470_CDS) and (Eggerthella_lenta_RC46F.CDS.1257 or Eggerthella_lenta_RC46F.CDS.1257_CDS)

18. 5-methyl-3-oxo-hexanoyl-ACPNADP+ oxidoreductase, EC 1.1.1.100
   5-methyl-3-oxo-hexanoyl-ACP + H+ + NADPH ⇌ 5-methyl-3-hydroxy-hexanoyl-ACP + NADP+  (cytosol)
   Genes: Eggerthella_lenta_RC46F.CDS.1469 or Eggerthella_lenta_RC46F.CDS.210 or Eggerthella_lenta_RC46F.CDS.210_CDS or Eggerthella_lenta_RC46F.CDS.1469_CDS

19. 5-methyl-3-hydroxy-hexanoyl-ACP hydro-lyase, EC 4.2.1.59
   5-methyl-3-hydroxy-hexanoyl-ACP → 5-methyl-trans-hex-2-enoyl-ACP + H2O  (cytosol)

20. 5-methyl-trans-hex-2-enoyl-ACPNAD+ oxidoreductase (A-specific), EC 1.3.1.9
   5-methyl-trans-hex-2-enoyl-ACP + H+ + NADH → 5-methyl-hexanoyl-ACP + NAD+  (cytosol)

21. 5-methyl-hexanoyl-ACPmalonyl-[acyl-carrier-protein] C-acyltransferase (decarboxylating), EC 2.3.1.41
   5-methyl-hexanoyl-ACP + H+ + Malonyl-[acyl-carrier protein] → 7-methyl-3-oxo-octanoyl-ACP + acyl carrier protein + CO2  (cytosol)
   Genes: (Eggerthella_lenta_RC46F.CDS.1257 or Eggerthella_lenta_RC46F.CDS.1257_CDS) and (Eggerthella_lenta_RC46F.CDS.1470_CDS or Eggerthella_lenta_RC46F.CDS.1470)

22. 7-methyl-3-oxo-octanoyl-ACPNADP+ oxidoreductase, EC 1.1.1.100
   7-methyl-3-oxo-octanoyl-ACP + H+ + NADPH ⇌ 7-methyl-3-hydroxy-octanoyl-ACP + NADP+  (cytosol)
   Genes: Eggerthella_lenta_RC46F.CDS.210_CDS or Eggerthella_lenta_RC46F.CDS.210 or Eggerthella_lenta_RC46F.CDS.1469 or Eggerthella_lenta_RC46F.CDS.1469_CDS

23. 7-methyl-3-hydroxy-octanoyl-ACP hydro-lyase, EC 4.2.1.59
   7-methyl-3-hydroxy-octanoyl-ACP → 7-methyl-trans-oct-2-enoyl-ACP + H2O  (cytosol)

24. 7-methyl-trans-oct-2-enoyl-ACPNAD+ oxidoreductase (A-specific), EC 1.3.1.9
   7-methyl-trans-oct-2-enoyl-ACP + H+ + NADH → 7-methyl-octanoyl-ACP + NAD+  (cytosol)

25. 7-methyl-octanoyl-ACPmalonyl-[acyl-carrier-protein] C-acyltransferase (decarboxylating), EC 2.3.1.41
   7-methyl-octanoyl-ACP + H+ + Malonyl-[acyl-carrier protein] → 9-methyl-3-oxo-decanoyl-ACP + acyl carrier protein + CO2  (cytosol)
   Genes: (Eggerthella_lenta_RC46F.CDS.1257_CDS or Eggerthella_lenta_RC46F.CDS.1257) and (Eggerthella_lenta_RC46F.CDS.1470_CDS or Eggerthella_lenta_RC46F.CDS.1470)

26. 9-methyl-3-oxo-decanoyl-ACPNADP+ oxidoreductase, EC 1.1.1.100
   9-methyl-3-oxo-decanoyl-ACP + H+ + NADPH ⇌ 9-methyl-3-hydroxy-decanoyl-ACP + NADP+  (cytosol)
   Genes: Eggerthella_lenta_RC46F.CDS.1469 or Eggerthella_lenta_RC46F.CDS.210 or Eggerthella_lenta_RC46F.CDS.210_CDS or Eggerthella_lenta_RC46F.CDS.1469_CDS

27. 9-methyl-3-hydroxy-decanoyl-ACP hydro-lyase, EC 4.2.1.59
   9-methyl-3-hydroxy-decanoyl-ACP → 9-methyl-trans-dec-2-enoyl-ACP + H2O  (cytosol)

28. 9-methyl-trans-dec-2-enoyl-ACPNAD+ oxidoreductase (A-specific), EC 1.3.1.9
   9-methyl-trans-dec-2-enoyl-ACP + H+ + NADH → 9-methyl-decanoyl-ACP + NAD+  (cytosol)

29. 9-methyl-decanoyl-ACPmalonyl-[acyl-carrier-protein] C-acyltransferase (decarboxylating), EC 2.3.1.41
   9-methyl-decanoyl-ACP + H+ + Malonyl-[acyl-carrier protein] → 11-methyl-3-oxo-dodecanoyl-ACP + acyl carrier protein + CO2  (cytosol)
   Genes: (Eggerthella_lenta_RC46F.CDS.1257 or Eggerthella_lenta_RC46F.CDS.1257_CDS) and (Eggerthella_lenta_RC46F.CDS.1470_CDS or Eggerthella_lenta_RC46F.CDS.1470)

30. 11-methyl-3-oxo-dodecanoyl-ACPNADP+ oxidoreductase, EC 1.1.1.100
   11-methyl-3-oxo-dodecanoyl-ACP + H+ + NADPH ⇌ 11-methyl-3-hydroxy-dodecanoyl-ACP + NADP+  (cytosol)
   Genes: Eggerthella_lenta_RC46F.CDS.1469 or Eggerthella_lenta_RC46F.CDS.210 or Eggerthella_lenta_RC46F.CDS.210_CDS or Eggerthella_lenta_RC46F.CDS.1469_CDS

31. 11-methyl-3-hydroxy-dodecanoyl-ACP hydro-lyase, EC 4.2.1.59
   11-methyl-3-hydroxy-dodecanoyl-ACP → 11-methyl-trans-dodec-2-enoyl-ACP + H2O  (cytosol)

32. 11-methyl-trans-dodec-2-enoyl-ACPNAD+ oxidoreductase (A-specific), EC 1.3.1.9
   11-methyl-trans-dodec-2-enoyl-ACP + H+ + NADH → 11-methyl-dodecanoyl-ACP + NAD+  (cytosol)

33. 11-methyl-dodecanoyl-ACPmalonyl-[acyl-carrier-protein] C-acyltransferase (decarboxylating), EC 2.3.1.41
   11-methyl-dodecanoyl-ACP + H+ + Malonyl-[acyl-carrier protein] → 13-methyl-3-oxo-tetra-decanoyl-ACP + acyl carrier protein + CO2  (cytosol)
   Genes: (Eggerthella_lenta_RC46F.CDS.1470_CDS or Eggerthella_lenta_RC46F.CDS.1470) and (Eggerthella_lenta_RC46F.CDS.1257 or Eggerthella_lenta_RC46F.CDS.1257_CDS)

34. 13-methyl-3-oxo-tetra-decanoyl-ACPNADP+ oxidoreductase, EC 1.1.1.100
   13-methyl-3-oxo-tetra-decanoyl-ACP + H+ + NADPH ⇌ 13-methyl-3-hydroxy-tetra-decanoyl-ACP + NADP+  (cytosol)
   Genes: Eggerthella_lenta_RC46F.CDS.1469 or Eggerthella_lenta_RC46F.CDS.210_CDS or Eggerthella_lenta_RC46F.CDS.210 or Eggerthella_lenta_RC46F.CDS.1469_CDS

35. 13-methyl-3-hydroxy-tetra-decanoyl-ACP hydro-lyase, EC 4.2.1.59
   13-methyl-3-hydroxy-tetra-decanoyl-ACP → 13-methyl-trans-tetra-dec-2-enoyl-ACP + H2O  (cytosol)

36. 13-methyl-trans-tetra-dec-2-enoyl-ACPNAD+ oxidoreductase (A-specific), EC 1.3.1.9
   13-methyl-trans-tetra-dec-2-enoyl-ACP + H+ + NADH → 13-methyl-tetra-decanoyl-ACP + NAD+  (cytosol)

37. 13-methyl-tetra-decanoyl-ACPmalonyl-[acyl-carrier-protein] C-acyltransferase (decarboxylating), EC 2.3.1.41
   13-methyl-tetra-decanoyl-ACP + H+ + Malonyl-[acyl-carrier protein] → 15-methyl-3-oxo-hexa-decanoyl-ACP + acyl carrier protein + CO2  (cytosol)
   Genes: (Eggerthella_lenta_RC46F.CDS.1470_CDS or Eggerthella_lenta_RC46F.CDS.1470) and (Eggerthella_lenta_RC46F.CDS.1257_CDS or Eggerthella_lenta_RC46F.CDS.1257)

38. 15-methyl-3-oxo-hexa-decanoyl-ACPNADP+ oxidoreductase, EC 1.1.1.100
   15-methyl-3-oxo-hexa-decanoyl-ACP + H+ + NADPH ⇌ 15-methyl-3-hydroxy-hexa-decanoyl-ACP + NADP+  (cytosol)
   Genes: Eggerthella_lenta_RC46F.CDS.1469_CDS or Eggerthella_lenta_RC46F.CDS.1469 or Eggerthella_lenta_RC46F.CDS.210 or Eggerthella_lenta_RC46F.CDS.210_CDS

39. 15-methyl-3-hydroxy-hexa-decanoyl-ACP hydro-lyase, EC 4.2.1.59
   15-methyl-3-hydroxy-hexa-decanoyl-ACP → 15-methyl-trans-hexa-dec-2-enoyl-ACP + H2O  (cytosol)

40. 15-methyl-trans-hexa-dec-2-enoyl-ACPNAD+ oxidoreductase (A-specific), EC 1.3.1.9
   15-methyl-trans-hexa-dec-2-enoyl-ACP + H+ + NADH → 15-methyl-hexa-decanoyl-ACP + NAD+  (cytosol)

41. 4-methyl-3-oxo-hexanoyl-ACPmalonyl-[acyl-carrier-protein] C-acyltransferase (decarboxylating), EC 2.3.1.41
   2-methylbutanoyl-ACP,2-methylbutyryl-ACP + H+ + Malonyl-[acyl-carrier protein] → 4-methyl-3-oxo-hexanoyl-ACP + acyl carrier protein + CO2  (cytosol)
   Genes: (Eggerthella_lenta_RC46F.CDS.1257 or Eggerthella_lenta_RC46F.CDS.1257_CDS) and (Eggerthella_lenta_RC46F.CDS.1470 or Eggerthella_lenta_RC46F.CDS.1470_CDS)

42. 4-methyl-3-oxo-hexanoyl-ACPNADP+ oxidoreductase, EC 1.1.1.100
   4-methyl-3-oxo-hexanoyl-ACP + H+ + NADPH ⇌ 4-methyl-3-hydroxy-hexanoyl-ACP + NADP+  (cytosol)
   Genes: Eggerthella_lenta_RC46F.CDS.210_CDS or Eggerthella_lenta_RC46F.CDS.210 or Eggerthella_lenta_RC46F.CDS.1469 or Eggerthella_lenta_RC46F.CDS.1469_CDS

43. 4-methyl-3-hydroxy-hexanoyl-ACP hydro-lyase, EC 4.2.1.59
   4-methyl-3-hydroxy-hexanoyl-ACP → 4-methyl-trans-hex-2-enoyl-ACP + H2O  (cytosol)

44. 4-methyl-trans-hex-2-enoyl-ACPNAD+ oxidoreductase (A-specific), EC 1.3.1.9
   4-methyl-trans-hex-2-enoyl-ACP + H+ + NADH → 4-methyl-hexanoyl-ACP + NAD+  (cytosol)

45. 4-methyl-hexanoyl-ACPmalonyl-[acyl-carrier-protein] C-acyltransferase (decarboxylating), EC 2.3.1.41
   4-methyl-hexanoyl-ACP + H+ + Malonyl-[acyl-carrier protein] → 6-methyl-3-oxo-octanoyl-ACP + acyl carrier protein + CO2  (cytosol)
   Genes: (Eggerthella_lenta_RC46F.CDS.1470 or Eggerthella_lenta_RC46F.CDS.1470_CDS) and (Eggerthella_lenta_RC46F.CDS.1257_CDS or Eggerthella_lenta_RC46F.CDS.1257)

46. 6-methyl-3-oxo-octanoyl-ACPNADP+ oxidoreductase, EC 1.1.1.100
   6-methyl-3-oxo-octanoyl-ACP + H+ + NADPH ⇌ 6-methyl-3-hydroxy-octanoyl-ACP + NADP+  (cytosol)
   Genes: Eggerthella_lenta_RC46F.CDS.210_CDS or Eggerthella_lenta_RC46F.CDS.210 or Eggerthella_lenta_RC46F.CDS.1469 or Eggerthella_lenta_RC46F.CDS.1469_CDS

47. 6-methyl-3-hydroxy-octanoyl-ACP hydro-lyase, EC 4.2.1.59
   6-methyl-3-hydroxy-octanoyl-ACP → 6-methyl-trans-oct-2-enoyl-ACP + H2O  (cytosol)

48. 6-methyl-trans-oct-2-enoyl-ACPNAD+ oxidoreductase (A-specific), EC 1.3.1.9
   6-methyl-trans-oct-2-enoyl-ACP + H+ + NADH → 6-methyl-octanoyl-ACP + NAD+  (cytosol)

49. 6-methyl-octanoyl-ACPmalonyl-[acyl-carrier-protein] C-acyltransferase (decarboxylating), EC 2.3.1.41
   6-methyl-octanoyl-ACP + H+ + Malonyl-[acyl-carrier protein] → 8-methyl-3-oxo-decanoyl-ACP + acyl carrier protein + CO2  (cytosol)
   Genes: (Eggerthella_lenta_RC46F.CDS.1257_CDS or Eggerthella_lenta_RC46F.CDS.1257) and (Eggerthella_lenta_RC46F.CDS.1470_CDS or Eggerthella_lenta_RC46F.CDS.1470)

50. 8-methyl-3-oxo-decanoyl-ACPNADP+ oxidoreductase, EC 1.1.1.100
   8-methyl-3-oxo-decanoyl-ACP + H+ + NADPH ⇌ 8-methyl-3-hydroxy-decanoyl-ACP + NADP+  (cytosol)
   Genes: Eggerthella_lenta_RC46F.CDS.210_CDS or Eggerthella_lenta_RC46F.CDS.210 or Eggerthella_lenta_RC46F.CDS.1469 or Eggerthella_lenta_RC46F.CDS.1469_CDS

51. 8-methyl-3-hydroxy-decanoyl-ACP hydro-lyase, EC 4.2.1.59
   8-methyl-3-hydroxy-decanoyl-ACP → 8-methyl-trans-dec-2-enoyl-ACP + H2O  (cytosol)

52. 8-methyl-trans-dec-2-enoyl-ACPNAD+ oxidoreductase (A-specific), EC 1.3.1.9
   8-methyl-trans-dec-2-enoyl-ACP + H+ + NADH → 8-methyl-decanoyl-ACP + NAD+  (cytosol)

53. 8-methyl-decanoyl-ACPmalonyl-[acyl-carrier-protein] C-acyltransferase (decarboxylating), EC 2.3.1.41
   8-methyl-decanoyl-ACP + H+ + Malonyl-[acyl-carrier protein] → 10-methyl-3-oxo-dodecanoyl-ACP + acyl carrier protein + CO2  (cytosol)
   Genes: (Eggerthella_lenta_RC46F.CDS.1470 or Eggerthella_lenta_RC46F.CDS.1470_CDS) and (Eggerthella_lenta_RC46F.CDS.1257 or Eggerthella_lenta_RC46F.CDS.1257_CDS)

54. 10-methyl-3-oxo-dodecanoyl-ACPNADP+ oxidoreductase, EC 1.1.1.100
   10-methyl-3-oxo-dodecanoyl-ACP + H+ + NADPH ⇌ 10-methyl-3-hydroxy-dodecanoyl-ACP + NADP+  (cytosol)
   Genes: Eggerthella_lenta_RC46F.CDS.210_CDS or Eggerthella_lenta_RC46F.CDS.210 or Eggerthella_lenta_RC46F.CDS.1469 or Eggerthella_lenta_RC46F.CDS.1469_CDS

55. 10-methyl-3-hydroxy-dodecanoyl-ACP hydro-lyase, EC 4.2.1.59
   10-methyl-3-hydroxy-dodecanoyl-ACP → 10-methyl-trans-dodec-2-enoyl-ACP + H2O  (cytosol)

56. 10-methyl-trans-dodec-2-enoyl-ACPNAD+ oxidoreductase (A-specific), EC 1.3.1.9
   10-methyl-trans-dodec-2-enoyl-ACP + H+ + NADH → 10-methyl-dodecanoyl-ACP + NAD+  (cytosol)

57. 10-methyl-dodecanoyl-ACPmalonyl-[acyl-carrier-protein] C-acyltransferase (decarboxylating), EC 2.3.1.41
   10-methyl-dodecanoyl-ACP + H+ + Malonyl-[acyl-carrier protein] → 12-methyl-3-oxo-tetra-decanoyl-ACP + acyl carrier protein + CO2  (cytosol)
   Genes: (Eggerthella_lenta_RC46F.CDS.1470_CDS or Eggerthella_lenta_RC46F.CDS.1470) and (Eggerthella_lenta_RC46F.CDS.1257_CDS or Eggerthella_lenta_RC46F.CDS.1257)

58. 12-methyl-3-oxo-tetra-decanoyl-ACPNADP+ oxidoreductase, EC 1.1.1.100
   12-methyl-3-oxo-tetra-decanoyl-ACP + H+ + NADPH ⇌ 12-methyl-3-hydroxy-tetra-decanoyl-ACP + NADP+  (cytosol)
   Genes: Eggerthella_lenta_RC46F.CDS.210 or Eggerthella_lenta_RC46F.CDS.210_CDS or Eggerthella_lenta_RC46F.CDS.1469 or Eggerthella_lenta_RC46F.CDS.1469_CDS

59. 12-methyl-3-hydroxy-tetra-decanoyl-ACP hydro-lyase, EC 4.2.1.59
   12-methyl-3-hydroxy-tetra-decanoyl-ACP → 12-methyl-trans-tetra-dec-2-enoyl-ACP + H2O  (cytosol)

60. 12-methyl-trans-tetra-dec-2-enoyl-ACPNAD+ oxidoreductase (A-specific), EC 1.3.1.9
   12-methyl-trans-tetra-dec-2-enoyl-ACP + H+ + NADH → 12-methyl-tetra-decanoyl-ACP + NAD+  (cytosol)

61. 12-methyl-tetra-decanoyl-ACPmalonyl-[acyl-carrier-protein] C-acyltransferase (decarboxylating), EC 2.3.1.41
   12-methyl-tetra-decanoyl-ACP + H+ + Malonyl-[acyl-carrier protein] → 14-methyl-3-oxo-hexa-decanoyl-ACP + acyl carrier protein + CO2  (cytosol)
   Genes: (Eggerthella_lenta_RC46F.CDS.1470_CDS or Eggerthella_lenta_RC46F.CDS.1470) and (Eggerthella_lenta_RC46F.CDS.1257 or Eggerthella_lenta_RC46F.CDS.1257_CDS)

62. 14-methyl-3-oxo-hexa-decanoyl-ACPNADP+ oxidoreductase, EC 1.1.1.100
   14-methyl-3-oxo-hexa-decanoyl-ACP + H+ + NADPH ⇌ 14-methyl-3-hydroxy-hexa-decanoyl-ACP + NADP+  (cytosol)
   Genes: Eggerthella_lenta_RC46F.CDS.1469 or Eggerthella_lenta_RC46F.CDS.210_CDS or Eggerthella_lenta_RC46F.CDS.210 or Eggerthella_lenta_RC46F.CDS.1469_CDS

63. 14-methyl-3-hydroxy-hexa-decanoyl-ACP hydro-lyase, EC 4.2.1.59
   14-methyl-3-hydroxy-hexa-decanoyl-ACP → 14-methyl-trans-hexa-dec-2-enoyl-ACP + H2O  (cytosol)

64. 14-methyl-trans-hexa-dec-2-enoyl-ACPNAD+ oxidoreductase (A-specific), EC 1.3.1.9
   14-methyl-trans-hexa-dec-2-enoyl-ACP + H+ + NADH → 14-methyl-hexa-decanoyl-ACP + NAD+  (cytosol)

65. 4-methyl-pentanoyl-ACPmalonyl-[acyl-carrier-protein] C-acyltransferase (decarboxylating), EC 2.3.1.41
   4-methyl-pentanoyl-ACP + H+ + Malonyl-[acyl-carrier protein] → 6-methyl-3-oxo-heptanoyl-ACP + acyl carrier protein + CO2  (cytosol)
   Genes: (Eggerthella_lenta_RC46F.CDS.1257_CDS or Eggerthella_lenta_RC46F.CDS.1257) and (Eggerthella_lenta_RC46F.CDS.1470 or Eggerthella_lenta_RC46F.CDS.1470_CDS)

66. 6-methyl-3-oxo-heptanoyl-ACPNADP+ oxidoreductase, EC 1.1.1.100
   6-methyl-3-oxo-heptanoyl-ACP + H+ + NADPH ⇌ 6-methyl-3-hydroxy-heptanoyl-ACP + NADP+  (cytosol)
   Genes: Eggerthella_lenta_RC46F.CDS.1469_CDS or Eggerthella_lenta_RC46F.CDS.1469 or Eggerthella_lenta_RC46F.CDS.210 or Eggerthella_lenta_RC46F.CDS.210_CDS

67. 3-oxoacyl-[acyl-carrier-protein] synthase (n-C6:0), EC 2.3.1.41
   Butyryl-ACP (n-C4:0ACP) + H+ + Malonyl-[acyl-carrier protein] → 3-Oxohexanoyl-[acyl-carrier protein] + acyl carrier protein + CO2  (cytosol)
   Genes: ((Eggerthella_lenta_RC46F.CDS.1470 or Eggerthella_lenta_RC46F.CDS.1470_CDS) and (Eggerthella_lenta_RC46F.CDS.1257 or Eggerthella_lenta_RC46F.CDS.1257_CDS)) or (Eggerthella_lenta_RC46F.CDS.3166 or Eggerthella_lenta_RC46F.CDS.3166_CDS)

68. 3-oxoacyl-[acyl-carrier-protein] reductase (n-C6:0), EC 1.1.1.100
   3-Oxohexanoyl-[acyl-carrier protein] + H+ + NADPH ⇌ (R)-3-Hydroxyhexanoyl-[acyl-carrier protein] + NADP+  (cytosol)
   Genes: Eggerthella_lenta_RC46F.CDS.210_CDS or Eggerthella_lenta_RC46F.CDS.210 or Eggerthella_lenta_RC46F.CDS.1469 or Eggerthella_lenta_RC46F.CDS.1469_CDS

69. 6-methyl-heptanoyl-ACPmalonyl-[acyl-carrier-protein] C-acyltransferase (decarboxylating), EC 2.3.1.41
   6-methyl-heptanoyl-ACP + H+ + Malonyl-[acyl-carrier protein] → 8-methyl-3-oxo-nonanoyl-ACP + acyl carrier protein + CO2  (cytosol)
   Genes: (Eggerthella_lenta_RC46F.CDS.1257_CDS or Eggerthella_lenta_RC46F.CDS.1257) and (Eggerthella_lenta_RC46F.CDS.1470 or Eggerthella_lenta_RC46F.CDS.1470_CDS)

70. 8-methyl-3-oxo-nonanoyl-ACPNADP+ oxidoreductase, EC 1.1.1.100
   8-methyl-3-oxo-nonanoyl-ACP + H+ + NADPH ⇌ 8-methyl-3-hydroxy-nonanoyl-ACP + NADP+  (cytosol)
   Genes: Eggerthella_lenta_RC46F.CDS.1469_CDS or Eggerthella_lenta_RC46F.CDS.210 or Eggerthella_lenta_RC46F.CDS.210_CDS or Eggerthella_lenta_RC46F.CDS.1469

71. 3-oxoacyl-[acyl-carrier-protein] synthase (n-C8:0), EC 2.3.1.41
   H+ + Hexanoyl-ACP (n-C6:0ACP) + Malonyl-[acyl-carrier protein] → 3-Oxooctanoyl-[acyl-carrier protein] + acyl carrier protein + CO2  (cytosol)
   Genes: ((Eggerthella_lenta_RC46F.CDS.1470_CDS or Eggerthella_lenta_RC46F.CDS.1470) and (Eggerthella_lenta_RC46F.CDS.1257_CDS or Eggerthella_lenta_RC46F.CDS.1257)) or (Eggerthella_lenta_RC46F.CDS.3166_CDS or Eggerthella_lenta_RC46F.CDS.3166)

72. 3-oxoacyl-[acyl-carrier-protein] reductase (n-C8:0), EC 1.1.1.100
   3-Oxooctanoyl-[acyl-carrier protein] + H+ + NADPH ⇌ (R)-3-Hydroxyoctanoyl-[acyl-carrier protein] + NADP+  (cytosol)
   Genes: Eggerthella_lenta_RC46F.CDS.210 or Eggerthella_lenta_RC46F.CDS.210_CDS or Eggerthella_lenta_RC46F.CDS.1469 or Eggerthella_lenta_RC46F.CDS.1469_CDS

73. 8-methyl-nonanoyl-ACPmalonyl-[acyl-carrier-protein] C-acyltransferase (decarboxylating), EC 2.3.1.41
   8-methyl-nonanoyl-ACP + H+ + Malonyl-[acyl-carrier protein] → 10-methyl-3-oxo-undecanoyl-ACP + acyl carrier protein + CO2  (cytosol)
   Genes: (Eggerthella_lenta_RC46F.CDS.1470 or Eggerthella_lenta_RC46F.CDS.1470_CDS) and (Eggerthella_lenta_RC46F.CDS.1257_CDS or Eggerthella_lenta_RC46F.CDS.1257)

74. 10-methyl-3-oxo-undecanoyl-ACPNADP+ oxidoreductase, EC 1.1.1.100
   10-methyl-3-oxo-undecanoyl-ACP + H+ + NADPH ⇌ 10-methyl-3-hydroxy-undecanoyl-ACP + NADP+  (cytosol)
   Genes: Eggerthella_lenta_RC46F.CDS.1469 or Eggerthella_lenta_RC46F.CDS.210_CDS or Eggerthella_lenta_RC46F.CDS.210 or Eggerthella_lenta_RC46F.CDS.1469_CDS

75. 3-hydroxyacyl-CoA dehydratase (3-hydroxybutanoyl-CoA), EC 4.2.1.17
   (S)-3-hydroxybutanoyl-CoA(4-) ⇌ crotonoyl-CoA(4-) + H2O  (cytosol)
   Genes: Eggerthella_lenta_RC46F.CDS.868 or Eggerthella_lenta_RC46F.CDS.1248_CDS or Eggerthella_lenta_RC46F.CDS.837 or Eggerthella_lenta_RC46F.CDS.868_CDS or Eggerthella_lenta_RC46F.CDS.837_CDS or Eggerthella_lenta_RC46F.CDS.1248

76. 3-hydroxyacyl-CoA ((R)-3-hydroxybutanoyl-CoA), EC 4.2.1.55
   (R)-3-hydroxybutanoyl-CoA(4-) ⇌ crotonoyl-CoA(4-) + H2O  (cytosol)
   Genes: Eggerthella_lenta_RC46F.CDS.705_CDS or Eggerthella_lenta_RC46F.CDS.705

77. 3-hydroxyacyl-CoA dehydratase (3-hydroxyisobutyryl-CoA), EC 4.2.1.17
   2-Methylprop-2-enoyl-CoA + H2O → (S)-3-Hydroxyisobutyryl-CoA  (cytosol)
   Genes: Eggerthella_lenta_RC46F.CDS.837 or Eggerthella_lenta_RC46F.CDS.868 or Eggerthella_lenta_RC46F.CDS.1248_CDS or Eggerthella_lenta_RC46F.CDS.1248 or Eggerthella_lenta_RC46F.CDS.837_CDS or Eggerthella_lenta_RC46F.CDS.868_CDS

78. 3-hydroxyacyl-CoA dehydratase (3-hydroxyoctanoyl-CoA), EC 4.2.1.17
   (S)-3-Hydroxyoctanoyl-CoA ⇌ H2O + trans-Oct-2-enoyl-CoA  (cytosol)
   Genes: Eggerthella_lenta_RC46F.CDS.868 or Eggerthella_lenta_RC46F.CDS.1248_CDS or Eggerthella_lenta_RC46F.CDS.837 or Eggerthella_lenta_RC46F.CDS.868_CDS or Eggerthella_lenta_RC46F.CDS.837_CDS or Eggerthella_lenta_RC46F.CDS.1248

79. 3-hydroxyacyl-CoA dehydratase (3-hydroxydecanoyl-CoA), EC 4.2.1.17
   (S)-3-Hydroxydecanoyl-CoA ⇌ trans-Dec-2-enoyl-CoA + H2O  (cytosol)
   Genes: Eggerthella_lenta_RC46F.CDS.837 or Eggerthella_lenta_RC46F.CDS.868 or Eggerthella_lenta_RC46F.CDS.1248_CDS or Eggerthella_lenta_RC46F.CDS.1248 or Eggerthella_lenta_RC46F.CDS.837_CDS or Eggerthella_lenta_RC46F.CDS.868_CDS

80. 3-hydroxyacyl-CoA dehydratase (3-hydroxydodecanoyl-CoA), EC 4.2.1.17
   (S)-3-Hydroxydodecanoyl-CoA ⇌ trans-Dodec-2-enoyl-CoA + H2O  (cytosol)
   Genes: Eggerthella_lenta_RC46F.CDS.837 or Eggerthella_lenta_RC46F.CDS.868 or Eggerthella_lenta_RC46F.CDS.1248_CDS or Eggerthella_lenta_RC46F.CDS.1248 or Eggerthella_lenta_RC46F.CDS.837_CDS or Eggerthella_lenta_RC46F.CDS.868_CDS

81. 3-hydroxyacyl-CoA dehydratase (3-hydroxytetradecanoyl-CoA), EC 4.2.1.17
   (S)-3-Hydroxytetradecanoyl-CoA ⇌ H2O + trans-Tetradec-2-enoyl-CoA  (cytosol)
   Genes: Eggerthella_lenta_RC46F.CDS.1248_CDS or Eggerthella_lenta_RC46F.CDS.868 or Eggerthella_lenta_RC46F.CDS.837 or Eggerthella_lenta_RC46F.CDS.868_CDS or Eggerthella_lenta_RC46F.CDS.1248 or Eggerthella_lenta_RC46F.CDS.837_CDS

82. 3-hydroxyacyl-CoA dehydratase (3-hydroxyhexadecanoyl-CoA), EC 4.2.1.17
   (S)-3-Hydroxyhexadecanoyl-CoA ⇌ H2O + trans-Hexadec-2-enoyl-CoA  (cytosol)
   Genes: Eggerthella_lenta_RC46F.CDS.868_CDS or Eggerthella_lenta_RC46F.CDS.1248 or Eggerthella_lenta_RC46F.CDS.837_CDS or Eggerthella_lenta_RC46F.CDS.868 or Eggerthella_lenta_RC46F.CDS.1248_CDS or Eggerthella_lenta_RC46F.CDS.837

83. 2-Methylprop-2-enoyl-CoA (2-Methylbut-2-enoyl-CoA), EC 4.2.1.17
   2-methylcrotonoyl-CoA(4-) + H2O ⇌ (2S,3S)-3-hydroxy-2-methylbutanoyl-CoA(4-)  (cytosol)
   Genes: Eggerthella_lenta_RC46F.CDS.837_CDS or Eggerthella_lenta_RC46F.CDS.1248 or Eggerthella_lenta_RC46F.CDS.868_CDS or Eggerthella_lenta_RC46F.CDS.837 or Eggerthella_lenta_RC46F.CDS.1248_CDS or Eggerthella_lenta_RC46F.CDS.868

84. Fatty-Acid- Coenzyme A Ligase (Tetradecanoate), EC 6.2.1.3
   ATP + CoA + tetradecanoate (n-C14:0) → AMP + Diphosphate + Tetradecanoyl-CoA (n-C14:0CoA)  (cytosol)
   Genes: Eggerthella_lenta_RC46F.CDS.1247_CDS or Eggerthella_lenta_RC46F.CDS.706 or Eggerthella_lenta_RC46F.CDS.835_CDS or Eggerthella_lenta_RC46F.CDS.706_CDS or Eggerthella_lenta_RC46F.CDS.835 or Eggerthella_lenta_RC46F.CDS.877 or Eggerthella_lenta_RC46F.CDS.1247 or Eggerthella_lenta_RC46F.CDS.877_CDS

85. C160 Fatty Acid Activation, EC 6.2.1.3
   ATP + CoA + Hexadecanoate (n-C16:0) → AMP + Palmitoyl-CoA (n-C16:0CoA) + Diphosphate  (cytosol)
   Genes: Eggerthella_lenta_RC46F.CDS.835 or Eggerthella_lenta_RC46F.CDS.1247 or Eggerthella_lenta_RC46F.CDS.877 or Eggerthella_lenta_RC46F.CDS.877_CDS or Eggerthella_lenta_RC46F.CDS.1247_CDS or Eggerthella_lenta_RC46F.CDS.706 or Eggerthella_lenta_RC46F.CDS.835_CDS or Eggerthella_lenta_RC46F.CDS.706_CDS

86. Fatty-Acid- Coenzyme A Ligase (Hexadecenoate)
   ATP + CoA + Hexadecenoate (n-C16:1) ⇌ AMP + Hexadecenoyl-CoA (n-C16:1CoA) + Diphosphate  (cytosol)
   Genes: Eggerthella_lenta_RC46F.CDS.706_CDS or Eggerthella_lenta_RC46F.CDS.835_CDS or Eggerthella_lenta_RC46F.CDS.706 or Eggerthella_lenta_RC46F.CDS.1247_CDS or Eggerthella_lenta_RC46F.CDS.877_CDS or Eggerthella_lenta_RC46F.CDS.1247 or Eggerthella_lenta_RC46F.CDS.877 or Eggerthella_lenta_RC46F.CDS.835

87. C180 Fatty Acid Activation, EC 6.2.1.3
   ATP + CoA + octadecanoate (n-C18:0) → AMP + Diphosphate + Stearoyl-CoA (n-C18:0CoA)  (cytosol)
   Genes: Eggerthella_lenta_RC46F.CDS.706_CDS or Eggerthella_lenta_RC46F.CDS.706 or Eggerthella_lenta_RC46F.CDS.835_CDS or Eggerthella_lenta_RC46F.CDS.1247_CDS or Eggerthella_lenta_RC46F.CDS.877_CDS or Eggerthella_lenta_RC46F.CDS.1247 or Eggerthella_lenta_RC46F.CDS.877 or Eggerthella_lenta_RC46F.CDS.835

88. C181 Fatty Acid Activation, EC 6.2.1.3
   ATP + CoA + octadecenoate (n-C18:1) → AMP + Octadecenoyl-CoA (n-C18:1CoA) + Diphosphate  (cytosol)
   Genes: Eggerthella_lenta_RC46F.CDS.835 or Eggerthella_lenta_RC46F.CDS.1247 or Eggerthella_lenta_RC46F.CDS.877 or Eggerthella_lenta_RC46F.CDS.877_CDS or Eggerthella_lenta_RC46F.CDS.1247_CDS or Eggerthella_lenta_RC46F.CDS.835_CDS or Eggerthella_lenta_RC46F.CDS.706 or Eggerthella_lenta_RC46F.CDS.706_CDS

89. fatty-acid--CoA ligase (ANTEISO15), EC 6.2.1.3
   ATP + CoA + Fatty acid (Anteiso-C15:0) ⇌ fa4coa,Anteiso-C15:0 CoA Anteisopentadecanoyl-CoA + AMP + Diphosphate  (cytosol)
   Genes: Eggerthella_lenta_RC46F.CDS.706 or Eggerthella_lenta_RC46F.CDS.835_CDS or Eggerthella_lenta_RC46F.CDS.1247_CDS or Eggerthella_lenta_RC46F.CDS.706_CDS or Eggerthella_lenta_RC46F.CDS.877 or Eggerthella_lenta_RC46F.CDS.1247 or Eggerthella_lenta_RC46F.CDS.835 or Eggerthella_lenta_RC46F.CDS.877_CDS

90. fatty-acid--CoA ligase (ANTEISO17), EC 6.2.1.3
   ATP + CoA + Fatty acid (Anteiso-C17:0) ⇌ fa12coa,Anteiso-C17:0 CoA Anteisoheptadecanoyl-CoA + AMP + Diphosphate  (cytosol)
   Genes: Eggerthella_lenta_RC46F.CDS.877_CDS or Eggerthella_lenta_RC46F.CDS.1247 or Eggerthella_lenta_RC46F.CDS.877 or Eggerthella_lenta_RC46F.CDS.835 or Eggerthella_lenta_RC46F.CDS.706_CDS or Eggerthella_lenta_RC46F.CDS.835_CDS or Eggerthella_lenta_RC46F.CDS.706 or Eggerthella_lenta_RC46F.CDS.1247_CDS

91. fatty-acid--CoA ligase (ISO14), EC 6.2.1.3
   ATP + CoA + Fatty acid (Iso-C14:0) ⇌ AMP + fa1coa,Iso-C14:0 CoA Isotetradecanoyl-CoA + Diphosphate  (cytosol)
   Genes: Eggerthella_lenta_RC46F.CDS.835 or Eggerthella_lenta_RC46F.CDS.877 or Eggerthella_lenta_RC46F.CDS.1247 or Eggerthella_lenta_RC46F.CDS.877_CDS or Eggerthella_lenta_RC46F.CDS.1247_CDS or Eggerthella_lenta_RC46F.CDS.835_CDS or Eggerthella_lenta_RC46F.CDS.706 or Eggerthella_lenta_RC46F.CDS.706_CDS

92. fatty-acid--CoA ligase (ISO15), EC 6.2.1.3
   ATP + CoA + Fatty acid (Iso-C15:0) ⇌ AMP + fa3coa,Iso-C15:0 CoA Isopentadecanoyl-CoA + Diphosphate  (cytosol)
   Genes: Eggerthella_lenta_RC46F.CDS.1247_CDS or Eggerthella_lenta_RC46F.CDS.835_CDS or Eggerthella_lenta_RC46F.CDS.706 or Eggerthella_lenta_RC46F.CDS.706_CDS or Eggerthella_lenta_RC46F.CDS.835 or Eggerthella_lenta_RC46F.CDS.1247 or Eggerthella_lenta_RC46F.CDS.877 or Eggerthella_lenta_RC46F.CDS.877_CDS

93. fatty-acid--CoA ligase (ISO16), EC 6.2.1.3
   ATP + CoA + Fatty acid (iso-C16:0) ⇌ AMP + fa6coa,Iso-C16:0 CoA Isohexadecanoyl-CoA + Diphosphate  (cytosol)
   Genes: Eggerthella_lenta_RC46F.CDS.706_CDS or Eggerthella_lenta_RC46F.CDS.1247_CDS or Eggerthella_lenta_RC46F.CDS.835_CDS or Eggerthella_lenta_RC46F.CDS.706 or Eggerthella_lenta_RC46F.CDS.877_CDS or Eggerthella_lenta_RC46F.CDS.835 or Eggerthella_lenta_RC46F.CDS.1247 or Eggerthella_lenta_RC46F.CDS.877

94. fatty-acid--CoA ligase (ISO17), EC 6.2.1.3
   ATP + CoA + Fatty acid (Iso-C17:0) ⇌ AMP + fa11coa, Iso-C17:0 CoA Isoheptadecanoyl-CoA + Diphosphate  (cytosol)
   Genes: Eggerthella_lenta_RC46F.CDS.706_CDS or Eggerthella_lenta_RC46F.CDS.706 or Eggerthella_lenta_RC46F.CDS.835_CDS or Eggerthella_lenta_RC46F.CDS.1247_CDS or Eggerthella_lenta_RC46F.CDS.877_CDS or Eggerthella_lenta_RC46F.CDS.877 or Eggerthella_lenta_RC46F.CDS.1247 or Eggerthella_lenta_RC46F.CDS.835

95. beta-ketoacyl-ACP synthase, EC 2.3.1.41
   Acetyl-ACP + H+ + Malonyl-[acyl-carrier protein] → acyl carrier protein + Acetoacetyl-ACP + CO2  (cytosol)
   Genes: ((Eggerthella_lenta_RC46F.CDS.1470_CDS or Eggerthella_lenta_RC46F.CDS.1470) and (Eggerthella_lenta_RC46F.CDS.1257 or Eggerthella_lenta_RC46F.CDS.1257_CDS)) or (Eggerthella_lenta_RC46F.CDS.3166_CDS or Eggerthella_lenta_RC46F.CDS.3166)

96. 3-oxoacyl-[acyl-carrier-protein] reductase (n-C4:0), EC 1.1.1.100
   Acetoacetyl-ACP + H+ + NADPH ⇌ (3R)-3-Hydroxyacyl-[acyl-carrier protein] + NADP+  (cytosol)
   Genes: Eggerthella_lenta_RC46F.CDS.1469_CDS or Eggerthella_lenta_RC46F.CDS.210 or Eggerthella_lenta_RC46F.CDS.210_CDS or Eggerthella_lenta_RC46F.CDS.1469

Subsystem: Fatty acid synthesis